L-kynurenine degradation in Glaucidium brasilianum

Class: Amino-acid degradation. Proteins placed by automatic annotation (unreviewed entries).

Sub-pathway: kynurenate from L-kynurenine
Step 1 of 2: kynurenine--oxoglutarate transaminase (EC 2.6.1.7); cysteine-S-conjugate beta-lyase (EC 4.4.1.13); kynurenine--glyoxylate transaminase (EC 2.6.1.63). Genes: Kyat3 (GLABRA_R00034, A0A7L0RCR9)
  L-kynurenine + 2-oxoglutarate = kynurenate + L-glutamate + H2O [RHEA:65560]
  an S-substituted L-cysteine + H2O = a thiol + pyruvate + NH4(+) [RHEA:18121]
  L-kynurenine + glyoxylate = kynurenate + glycine + H2O [RHEA:65896]
  3-hydroxy-L-kynurenine + glyoxylate = xanthurenate + glycine + H2O [RHEA:65900]
